One subsystem of Gut microbiome atlas model msp_0587, a genome-scale metabolic model of unclassified Fusobacterium (metagenomic species pangenome msp_0587): 4 reactions.
The model file names no subsystems; reactions are grouped by the subsystem or pathway that their identifiers have in BiGG, VMH, KEGG or MetaCyc, so a group may be only a fragment of its pathway.

- H2O + L-Tyrosine -> NH3 + Pyruvate + Phenol in the cytosol. L-Tyrosine phenol-lyase (deaminating) (EC 4.1.99.2), no gene assigned.
- H2O + 3-Fumarylpyruvate -> Pyruvate + H+ + Fumarate in the cytosol. 3-Fumarylpyruvate acylhydrolase (EC 3.7.1.5), no gene assigned.
- 2,4-Dihydroxyhept-2-enedioate -> Pyruvate + 4-Oxobutanoate in the cytosol. rxn01203 (EC 4.1.2.-), no gene assigned.
- NADH + H+ + 3,4-Dihydroxymandelaldehyde -> NAD + 3,4-Dihydroxyphenylethyleneglycol in the cytosol. 3,4-Dihydroxyphenylethyleneglycol:NAD+ oxidoreductase (EC 1.1.1.1), no gene assigned.

Subsystem: Tyrosine metabolism